Tetrahydrofolate biosynthesis in Sphingobium quisquiliarum P25

Class: Cofactor biosynthesis. Proteins placed by automatic annotation (unreviewed entries).

Sub-pathway: 7,8-dihydrofolate from 2-amino-4-hydroxy-6-hydroxymethyl-7,8-dihydropteridine diphosphate and 4-aminobenzoate
Step 1 of 2: dihydropteroate synthase (EC 2.5.1.15). Genes: L288_01990 (T0IW23)
  (7,8-dihydropterin-6-yl)methyl diphosphate + 4-aminobenzoate = 7,8-dihydropteroate + diphosphate [RHEA:19949]
Step 2 of 2: tetrahydrofolate synthase (EC 6.3.2.17). Genes: L288_10420 (T0H448)
  (6S)-5,6,7,8-tetrahydrofolyl-(gamma-L-Glu)(n) + L-glutamate + ATP = (6S)-5,6,7,8-tetrahydrofolyl-(gamma-L-Glu)(n+1) + ADP + phosphate + H(+) [RHEA:10580]

Sub-pathway: 5,6,7,8-tetrahydrofolate from 7,8-dihydrofolate
Step 1 of 1: dihydrofolate reductase (EC 1.5.1.3). Genes: L288_08025 (T0I9E0)
  (6S)-5,6,7,8-tetrahydrofolate + NADP(+) = 7,8-dihydrofolate + NADPH + H(+) [RHEA:15009]

Not placed at a step:
Other members. Genes: L288_18485 (T0GHQ8)
